Organism: Genlisea aurea. Proteins placed by automatic annotation (unreviewed entries).

Sub-pathway: lanosterol from farnesyl diphosphate
Step 1 of 3: squalene synthase (EC 2.5.1.21). Genes: M569_00507 (S8D3E1)
  2 (2E,6E)-farnesyl diphosphate + NADPH + H(+) = squalene + 2 diphosphate + NADP(+) [RHEA:32295]
  2 (2E,6E)-farnesyl diphosphate + NADH + H(+) = squalene + 2 diphosphate + NAD(+) [RHEA:32299]
Step 2 of 3: squalene monooxygenase (EC 1.14.14.17). Genes: M569_07686 (S8E469)
  squalene + reduced [NADPH--hemoprotein reductase] + O2 = (S)-2,3-epoxysqualene + oxidized [NADPH--hemoprotein reductase] + H2O + H(+) [RHEA:25282]

Pathway: lanosterol biosynthesis (terpene metabolism) in Genlisea aurea.
